Menaquinone biosynthesis in Ficedula albicollis

Class: Quinol/quinone metabolism. Proteins placed by automatic annotation (unreviewed entries).

Member: 4-hydroxybenzoate polyprenyltransferase (EC 2.5.1.39). Genes: UBIAD1 (A0A803V4S6)
  menadiol + (2E,6E,10E)-geranylgeranyl diphosphate = menaquinol-4 + diphosphate [RHEA:74083]
  all-trans-decaprenyl diphosphate + 4-hydroxybenzoate = 4-hydroxy-3-(all-trans-decaprenyl)benzoate + diphosphate [RHEA:44564]
